Coenzyme F420 biosynthesis in Planosporangium mesophilum

Class: Cofactor biosynthesis. Proteins placed by automatic annotation (unreviewed entries).

Member: phosphoenolpyruvate guanylyltransferase (EC 2.7.7.105). Genes: cofC (Pme01_03020, A0A8J3WXX5)
  phosphoenolpyruvate + GTP + H(+) = enolpyruvoyl-2-diphospho-5'-guanosine + diphosphate [RHEA:30519]
